# Cell wall organisation > hemicellulose > xylan > biosynthesis > xylosyltransferase activities > xylosyltransferase (IRX10)

Organism: Ceratophyllum demersum
Source: MapMan bin assignment (PLAZA 5.0)

Genes assigned to this bin (1):
- CDE05G2619

Identifier: 21.2.2.1.3.2
Parent bin: Cell wall organisation > hemicellulose > xylan > biosynthesis > xylosyltransferase activities
